Lipoprotein biosynthesis (signal peptide cleavage) in Actinophytocola algeriensis

Class: Protein modification. Proteins placed by automatic annotation (unreviewed entries).

Other members. Genes: lspA (FHR82_006573, A0A7W7QB41), lspA (FHR82_002626, A0A7W7VDP6)
